# Terpenoid backbone biosynthesis - Prevotella sp. oral taxon 299
KEGG pathway pro00900
Organism: Prevotella sp. oral taxon 299 (Prokaryotes > Bacteria > Bacteroidota > Prevotella)
Projected from a reference pathway through KEGG orthologs, so not all of it need apply to this organism.
Class: Metabolism > Metabolism of terpenoids and polyketides

C5 isoprenoid biosynthesis, non-mevalonate pathway (module M00096, partly present)
1. D-Glyceraldehyde 3-phosphate + Pyruvate <=> 1-Deoxy-D-xylulose 5-phosphate. Pyruvate + D-Glyceraldehyde 3-phosphate <=> 1-Deoxy-D-xylulose 5-phosphate + CO2 (R05636, EC 2.2.1.7). Catalysed by 1-deoxy-D-xylulose-5-phosphate synthase: HMPREF0669_01761.
2. 1-Deoxy-D-xylulose 5-phosphate => 2-C-Methyl-D-erythritol 4-phosphate. 2-C-Methyl-D-erythritol 4-phosphate + NADP+ <=> 1-Deoxy-D-xylulose 5-phosphate + NADPH + H+ (R05688, EC 1.1.1.267). Catalysed by 1-deoxy-D-xylulose-5-phosphate reductoisomerase: HMPREF0669_00737.
3. 2-C-Methyl-D-erythritol 4-phosphate => 4-(Cytidine 5'-diphospho)-2-C-methyl-D-erythritol. Reaction R05633. No gene is listed for this step.
4. 4-(Cytidine 5'-diphospho)-2-C-methyl-D-erythritol => 2-Phospho-4-(cytidine 5'-diphospho)-2-C-methyl-D-erythritol. 4-(Cytidine 5'-diphospho)-2-C-methyl-D-erythritol + ATP <=> 2-Phospho-4-(cytidine 5'-diphospho)-2-C-methyl-D-erythritol + ADP (R05634, EC 2.7.1.148). Catalysed by 4-diphosphocytidyl-2-C-methyl-D-erythritol kinase: HMPREF0669_00603.
5. 2-Phospho-4-(cytidine 5'-diphospho)-2-C-methyl-D-erythritol => 2-C-Methyl-D-erythritol 2,4-cyclodiphosphate. 2-Phospho-4-(cytidine 5'-diphospho)-2-C-methyl-D-erythritol <=> 2-C-Methyl-D-erythritol 2,4-cyclodiphosphate + CMP (R05637, EC 4.6.1.12). Catalysed by 2-C-methyl-D-erythritol 2,4-cyclodiphosphate synthase: HMPREF0669_01368.
6. 2-C-Methyl-D-erythritol 2,4-cyclodiphosphate => 1-Hydroxy-2-methyl-2-butenyl 4-diphosphate. 2-C-Methyl-D-erythritol 2,4-cyclodiphosphate + 2 Reduced ferredoxin <=> 1-Hydroxy-2-methyl-2-butenyl 4-diphosphate + H2O + 2 Oxidized ferredoxin (R08689, EC 1.17.7.1). Catalysed by (E)-4-hydroxy-3-methylbut-2-enyl-diphosphate synthase: HMPREF0669_00608. Alternatively: 1-Hydroxy-2-methyl-2-butenyl 4-diphosphate + H2O + Oxidized flavodoxin <=> 2-C-Methyl-D-erythritol 2,4-cyclodiphosphate + Reduced flavodoxin (R10859, EC 1.17.7.3). Catalysed by (E)-4-hydroxy-3-methylbut-2-enyl-diphosphate synthase: HMPREF0669_00608.
7. 1-Hydroxy-2-methyl-2-butenyl 4-diphosphate => Isopentenyl diphosphate. 1-Hydroxy-2-methyl-2-butenyl 4-diphosphate + 2 Reduced ferredoxin + 2 H+ <=> Isopentenyl diphosphate + 2 Oxidized ferredoxin + H2O (R05884, EC 1.17.7.4). Catalysed by 4-hydroxy-3-methylbut-2-en-1-yl diphosphate reductase: HMPREF0669_00066.
8. Isopentenyl diphosphate <=> Dimethylallyl diphosphate. Reaction R01123. No gene is listed for this step.

C10-C20 isoprenoid biosynthesis, bacteria (module M00364, partly present)
1. Dimethylallyl diphosphate + Isopentenyl diphosphate => Geranyl diphosphate. Dimethylallyl diphosphate + Isopentenyl diphosphate <=> Diphosphate + Geranyl diphosphate (R01658, EC 2.5.1.1). Catalysed by geranylgeranyl diphosphate synthase, type II: HMPREF0669_01576.
2. Geranyl diphosphate + Isopentenyl diphosphate => trans,trans-Farnesyl diphosphate. Geranyl diphosphate + Isopentenyl diphosphate <=> Diphosphate + trans,trans-Farnesyl diphosphate (R02003, EC 2.5.1.10). Catalysed by geranylgeranyl diphosphate synthase, type II: HMPREF0669_01576.
3. trans,trans-Farnesyl diphosphate + Isopentenyl diphosphate => Geranylgeranyl diphosphate. trans,trans-Farnesyl diphosphate + Isopentenyl diphosphate <=> Diphosphate + Geranylgeranyl diphosphate (R02061, EC 2.5.1.29). Catalysed by geranylgeranyl diphosphate synthase, type II: HMPREF0669_01576.

Further reactions
* 1-Hydroxy-2-methyl-2-butenyl 4-diphosphate => Dimethylallyl diphosphate. Dimethylallyl diphosphate + 2 Oxidized ferredoxin + H2O <=> 1-Hydroxy-2-methyl-2-butenyl 4-diphosphate + 2 Reduced ferredoxin + 2 H+ (R08210, EC 1.17.7.4). Catalysed by 4-hydroxy-3-methylbut-2-en-1-yl diphosphate reductase: HMPREF0669_00066.
* trans,trans-Farnesyl diphosphate => di-trans,poly-cis-Undecaprenyl diphosphate. trans,trans-Farnesyl diphosphate + 8 Isopentenyl diphosphate <=> di-trans,poly-cis-Undecaprenyl diphosphate + 8 Diphosphate (R06447, EC 2.5.1.31). Catalysed by undecaprenyl diphosphate synthase: HMPREF0669_00725.
* trans,trans-Farnesyl diphosphate => all-trans-Octaprenyl diphosphate. trans,trans-Farnesyl diphosphate + 5 Isopentenyl diphosphate <=> all-trans-Octaprenyl diphosphate + 5 Diphosphate (R09248, EC 2.5.1.90). Catalysed by octaprenyl-diphosphate synthase: HMPREF0669_00929.
